L-isoleucine biosynthesis in Microvirga lupini

Class: Amino-acid biosynthesis. Proteins placed by automatic annotation (unreviewed entries).

Sub-pathway: 2-oxobutanoate from pyruvate
Step 1 of 3: (R)-citramalate synthase (EC 2.3.3.21). Genes: FHR70_001558 (A0A7W4VJU1)
  pyruvate + acetyl-CoA + H2O = (3R)-citramalate + CoA + H(+) [RHEA:19045]

Sub-pathway: L-isoleucine from 2-oxobutanoate
Step 1 of 4: acetolactate synthase (EC 2.2.1.6). Genes: FHR70_001133 (A0A7W4VJ12), FHR70_001135 (A0A7W4YV68)
  2 pyruvate + H(+) = (2S)-2-acetolactate + CO2 [RHEA:25249]
Step 2 of 4: ketol-acid reductoisomerase (NADP(+)) (EC 1.1.1.86); ketol-acid reductoisomerase [NAD(P)(+)] (EC 1.1.1.383). Genes: ilvC (FHR70_001137, A0A7W4YV62)
  (2R)-2,3-dihydroxy-3-methylbutanoate + NADP(+) = (2S)-2-acetolactate + NADPH + H(+) [RHEA:22068]
  (2R,3R)-2,3-dihydroxy-3-methylpentanoate + NADP(+) = (S)-2-ethyl-2-hydroxy-3-oxobutanoate + NADPH + H(+) [RHEA:13493]
Step 3 of 4: dihydroxy-acid dehydratase (EC 4.2.1.9). Genes: ilvD (FHR70_004695, A0A7W4VQS1)
  (2R)-2,3-dihydroxy-3-methylbutanoate = 3-methyl-2-oxobutanoate + H2O [RHEA:24809]
  (2R,3R)-2,3-dihydroxy-3-methylpentanoate = (S)-3-methyl-2-oxopentanoate + H2O [RHEA:27694]
Step 3 of 4: dihydroxy-acid dehydratase (EC 4.2.1.9). Genes: ilvD (FHR70_002069, A0A7W4VKS8)
  (2R,3R)-2,3-dihydroxy-3-methylpentanoate = (S)-3-methyl-2-oxopentanoate + H2O [RHEA:27694]
  (2R)-2,3-dihydroxy-3-methylbutanoate = 3-methyl-2-oxobutanoate + H2O [RHEA:24809]
Step 4 of 4: branched-chain-amino-acid transaminase (EC 2.6.1.42). Genes: ilvE (FHR70_000925, A0A7W4YUZ2)
  L-isoleucine + 2-oxoglutarate = (S)-3-methyl-2-oxopentanoate + L-glutamate [RHEA:24801]
  L-valine + 2-oxoglutarate = 3-methyl-2-oxobutanoate + L-glutamate [RHEA:24813]
  L-leucine + 2-oxoglutarate = 4-methyl-2-oxopentanoate + L-glutamate [RHEA:18321]
